One subsystem of Gut microbiome atlas model msp_0384, a genome-scale metabolic model of unclassified Clostridiales 5 (metagenomic species pangenome msp_0384): 3 reactions.
The model file names no subsystems; reactions are grouped by the subsystem or pathway that their identifiers have in BiGG, VMH, KEGG or MetaCyc, so a group may be only a fragment of its pathway.

1. ATP:D-glucose 6-phosphotransferase, EC 2.7.1.1, 2.7.1.2
   ATP + D-Glucose → ADP + D-glucose-6-phosphate  (cytosol)

2. myo-Inositol:NAD+ 2-oxidoreductase, EC 1.1.1.18
   NADH + H+ + 2-Inosose → NAD + L-Inositol  (cytosol)

3. 1D-myo-Inositol 3-phosphate phosphahydrolase, EC 3.1.3.25
   H2O + Inositol 3-phosphate → Phosphate + H+ + L-Inositol  (cytosol)

Subsystem: Streptomycin biosynthesis